EMBL GEMs Granulosicoccus antarcticus IMCC3135: Membrane Lipid Metabolism
Organism: Granulosicoccus antarcticus IMCC3135
58 reactions and 49 genes.
The model file names no subsystems; reactions are grouped by the subsystem or pathway that their identifiers have in BiGG, VMH, KEGG or MetaCyc, so a group may be only a fragment of its pathway.

- Butanoyl-CoA + FAD <=> Crotonoyl-CoA + FADH2 in the cytosol. Acyl-CoA dehydrogenase (butanoyl-CoA) (EC 1.3.99.3), encoded by WP_088918158.1 or WP_088918377.1 or WP_088918378.1 or WP_088918633.1 or WP_088919743.1 or WP_088920413.1 or WP_088921212.1.
- (S)-3-Hydroxybutanoyl-CoA <=> Crotonoyl-CoA + H2O in the cytosol. 3-hydroxyacyl-CoA dehydratase (3-hydroxybutanoyl-CoA) (EC 4.2.1.55), encoded by WP_088916462.1 or WP_088918646.1 or WP_088918647.1 or WP_088920411.1 or WP_088920420.1 or WP_088921082.1 or WP_088921210.1 or WP_088922218.1.
- FAD + Hexanoyl-CoA (n-C6:0CoA) <=> FADH2 + Trans-Hex-2-enoyl-CoA in the cytosol. Acyl-CoA dehydrogenase (hexanoyl-CoA) (EC 1.3.99.3), encoded by WP_088918158.1 or WP_088918377.1 or WP_088918378.1 or WP_088918633.1 or WP_088919743.1 or WP_088920413.1 or WP_088921212.1.
- (S)-3-Hydroxyhexanoyl-CoA <=> H2O + Trans-Hex-2-enoyl-CoA in the cytosol. 3-hydroxyacyl-CoA dehydratase (3-hydroxyhexanoyl-CoA) (EC 4.2.1.74), encoded by WP_088916462.1 or WP_088918646.1 or WP_088918647.1 or WP_088920411.1 or WP_088920420.1 or WP_088921082.1 or WP_088921210.1.
- FAD + Octanoyl-CoA (n-C8:0CoA) <=> FADH2 + Trans-Oct-2-enoyl-CoA in the cytosol. Acyl-CoA dehydrogenase (octanoyl-CoA) (EC 1.3.99.3), encoded by WP_088918158.1 or WP_088918377.1 or WP_088918378.1 or WP_088919743.1 or WP_088920413.1 or WP_088921212.1.
- (S)-3-Hydroxyoctanoyl-CoA <=> H2O + Trans-Oct-2-enoyl-CoA in the cytosol. 3-hydroxyacyl-CoA dehydratase (3-hydroxyoctanoyl-CoA) (EC 4.2.1.74), encoded by WP_088916462.1 or WP_088918646.1 or WP_088918647.1 or WP_088920411.1 or WP_088920420.1 or WP_088921082.1 or WP_088921210.1.
- Dodecanoyl-CoA (n-C12:0CoA) + FAD => Trans-Dodec-2-enoyl-CoA + FADH2 in the cytosol. Acyl-CoA dehydrogenase (dodecanoyl-CoA) (EC 1.3.99.3), encoded by WP_088918158.1 or WP_088918377.1 or WP_088918378.1 or WP_088919743.1 or WP_088920413.1 or WP_088921212.1.
- (S)-3-Hydroxydodecanoyl-CoA <=> Trans-Dodec-2-enoyl-CoA + H2O in the cytosol. 3-hydroxyacyl-CoA dehydratase (3-hydroxydodecanoyl-CoA) (EC 4.2.1.74), encoded by WP_088916462.1 or WP_088918646.1 or WP_088918647.1 or WP_088920411.1 or WP_088920420.1 or WP_088921082.1 or WP_088921210.1.
- FAD + Tetradecanoyl-CoA (n-C14:0CoA) <=> FADH2 + Trans-Tetradec-2-enoyl-CoA in the cytosol. Acyl-CoA dehydrogenase (tetradecanoyl-CoA) (EC 1.3.99.3), encoded by WP_088918158.1 or WP_088918377.1 or WP_088918378.1 or WP_088919743.1 or WP_088920413.1 or WP_088921212.1.
- Tetradecenoyl-CoA (n-C14:1CoA) <=> Trans-Tetradec-2-enoyl-CoA in the cytosol. 3-cis-2-trans-enoyl-CoA isomerase (EC 5.3.3.8), encoded by WP_088916462.1 or WP_088918646.1 or WP_088918647.1 or WP_088918913.1 or WP_088921082.1.
- (S)-3-Hydroxytetradecanoyl-CoA <=> H2O + Trans-Tetradec-2-enoyl-CoA in the cytosol. 3-hydroxyacyl-CoA dehydratase (3-hydroxytetradecanoyl-CoA) (EC 4.2.1.74), encoded by WP_088916462.1 or WP_088918646.1 or WP_088918647.1 or WP_088920411.1 or WP_088920420.1 or WP_088921082.1 or WP_088921210.1.
- FAD + Stearoyl-CoA (n-C18:0CoA) <=> FADH2 + Trans-Octadec-2-enoyl-CoA in the cytosol. Acyl-CoA dehydrogenase (octadecanoyl-CoA), encoded by WP_088918158.1 or WP_088918377.1 or WP_088918378.1 or WP_088919743.1 or WP_088920413.1 or WP_088921212.1.
- Octadecenoyl-CoA (n-C18:1CoA) <=> Trans-Octadec-2-enoyl-CoA in the cytosol. 3-cis-2-trans-enoyl-CoA isomerase (EC 5.3.3.8), encoded by WP_088916462.1 or WP_088918646.1 or WP_088918647.1 or WP_088918913.1 or WP_088921082.1.
- (S)-3-Hydroxyoctadecanoyl-CoA <=> H2O + Trans-Octadec-2-enoyl-CoA in the cytosol. 3-hydroxyacyl-CoA dehydratase (3-hydroxyoctadecanoyl-CoA) (EC 4.2.1.134), encoded by WP_088916462.1 or WP_088918646.1 or WP_088918647.1 or WP_088920420.1 or WP_088921082.1.
- Hexadecenoyl-CoA (n-C16:1CoA) <=> Trans-Hexadec-2-enoyl-CoA in the cytosol. 3-cis-2-trans-enoyl-CoA isomerase (EC 5.3.3.8), encoded by WP_088916462.1 or WP_088918646.1 or WP_088918647.1 or WP_088918913.1 or WP_088921082.1.
- FAD + Palmitoyl-CoA (n-C16:0CoA) <=> FADH2 + Trans-Hexadec-2-enoyl-CoA in the cytosol. Acyl-CoA dehydrogenase (hexadecanoyl-CoA) (EC 1.3.99.3), encoded by WP_088918158.1 or WP_088918377.1 or WP_088918378.1 or WP_088919743.1 or WP_088920413.1 or WP_088921212.1.
- (S)-3-Hydroxyhexadecanoyl-CoA <=> H2O + Trans-Hexadec-2-enoyl-CoA in the cytosol. 3-hydroxyacyl-CoA dehydratase (3-hydroxyhexadecanoyl-CoA) (EC 4.2.1.74), encoded by WP_088916462.1 or WP_088918646.1 or WP_088918647.1 or WP_088920411.1 or WP_088920420.1 or WP_088921082.1 or WP_088921210.1.
- 2 Acetyl-CoA <=> Acetoacetyl-CoA + CoA in the cytosol. Acetyl-CoA C-acetyltransferase (EC 2.3.1.9), encoded by WP_088916323.1 or WP_088917751.1 or WP_088918376.1 or WP_088918648.1 or WP_088919039.1 or WP_088920419.1 or WP_088921209.1 or WP_088922220.1.
- Acetoacetyl-CoA + H+ + NADH <=> (S)-3-Hydroxybutanoyl-CoA + NAD+ in the cytosol. 3-hydroxyacyl-CoA dehydrogenase (acetoacetyl-CoA) (EC 1.1.1.35), encoded by WP_088918870.1 or WP_088920420.1.
- (S)-3-Hydroxybutanoyl-CoA + NAD+ => Acetoacetyl-CoA + H+ + NADH in the cytosol. 3-hydroxyacyl-CoA dehydrogenase (acetoacetyl-CoA) (EC 1.1.1.35), encoded by WP_088918180.1 or WP_088918913.1 or WP_088920420.1 or WP_088921210.1 or WP_088922218.1.
- Acetoacetyl-CoA + CoA => 2 Acetyl-CoA in the cytosol. 3-ketoacyl-CoA thiolase (EC 2.3.1.9), encoded by WP_088920419.1 or WP_088921209.1 or WP_088922089.1.
- Acetyl-CoA + Butanoyl-CoA <=> 3-Oxohexanoyl-CoA + CoA in the cytosol. Acetyl-CoA C-acyltransferase (butanoyl-CoA) (r) (EC 2.3.1.9), encoded by WP_088916323.1 or WP_088918648.1 or WP_088919039.1 or WP_088920419.1 or WP_088921209.1.
- 3-Oxohexanoyl-CoA + H+ + NADH <=> (S)-3-Hydroxyhexanoyl-CoA + NAD+ in the cytosol. 3-hydroxyacyl-CoA dehydrogenase (3-oxohexanoyl-CoA) (EC 1.1.1.35), encoded by WP_088916958.1 or WP_088918870.1 or WP_088920420.1.
- (S)-3-Hydroxyhexanoyl-CoA + NAD+ => 3-Oxohexanoyl-CoA + H+ + NADH in the cytosol. 3-hydroxyacyl-CoA dehydrogenase (3-oxohexanoyl-CoA) (EC 1.1.1.35), encoded by WP_088918180.1 or WP_088918913.1 or WP_088920420.1 or WP_088921210.1.
- Acetyl-CoA + Hexanoyl-CoA (n-C6:0CoA) <=> 3-Oxooctanoyl-CoA + CoA in the cytosol. Acetyl-CoA C-acyltransferase (hexanoyl-CoA) (r) (EC 2.3.1.9), encoded by WP_088916323.1 or WP_088918648.1 or WP_088919039.1 or WP_088920419.1 or WP_088921209.1.
- 3-Oxooctanoyl-CoA + H+ + NADH <=> (S)-3-Hydroxyoctanoyl-CoA + NAD+ in the cytosol. 3-hydroxyacyl-CoA dehydrogenase (3-oxooctanoyl-CoA) (EC 1.1.1.35), encoded by WP_088916958.1 or WP_088918870.1 or WP_088920420.1.
- (S)-3-Hydroxyoctanoyl-CoA + NAD+ => 3-Oxooctanoyl-CoA + H+ + NADH in the cytosol. 3-hydroxyacyl-CoA dehydrogenase (3-oxooctanoyl-CoA) (EC 1.1.1.35), encoded by WP_088918180.1 or WP_088918913.1 or WP_088920420.1 or WP_088921210.1.
- Acetyl-CoA + Octanoyl-CoA (n-C8:0CoA) <=> 3-Oxodecanoyl-CoA + CoA in the cytosol. Acetyl-CoA C-acyltransferase (octanoyl-CoA) (r) (EC 2.3.1.9), encoded by WP_088916323.1 or WP_088918648.1 or WP_088919039.1 or WP_088920419.1 or WP_088921209.1.
- 3-Oxodecanoyl-CoA + H+ + NADH <=> (S)-3-Hydroxydecanoyl-CoA + NAD+ in the cytosol. 3-hydroxyacyl-CoA dehydrogenase (3-oxodecanoyl-CoA) (EC 1.1.1.35), encoded by WP_088916958.1 or WP_088918870.1 or WP_088920420.1.
- (S)-3-Hydroxydecanoyl-CoA <=> Trans-Dec-2-enoyl-CoA + H2O in the cytosol. 3-hydroxyacyl-CoA dehydratase (3-hydroxydecanoyl-CoA) (EC 4.2.1.74), encoded by WP_088916462.1 or WP_088918646.1 or WP_088918647.1 or WP_088920411.1 or WP_088920420.1 or WP_088921082.1 or WP_088921210.1.
- Decanoyl-CoA (n-C10:0CoA) + FAD <=> Trans-Dec-2-enoyl-CoA + FADH2 in the cytosol. Acyl-CoA dehydrogenase (decanoyl-CoA) (EC 1.3.99.3), encoded by WP_088918158.1 or WP_088918377.1 or WP_088918378.1 or WP_088919743.1 or WP_088920413.1 or WP_088921212.1.
- (S)-3-Hydroxydecanoyl-CoA + NAD+ => 3-Oxodecanoyl-CoA + H+ + NADH in the cytosol. 3-hydroxyacyl-CoA dehydrogenase (3-oxodecanoyl-CoA) (EC 1.1.1.35), encoded by WP_088918180.1 or WP_088918913.1 or WP_088920420.1 or WP_088921210.1.
- Acetyl-CoA + Dodecanoyl-CoA (n-C12:0CoA) <=> 3-Oxotetradecanoyl-CoA + CoA in the cytosol. Acetyl-CoA C-acyltransferase (dodecanoyl-CoA) (r) (EC 2.3.1.9), encoded by WP_088916323.1 or WP_088918648.1 or WP_088919039.1 or WP_088920419.1 or WP_088921209.1.
- 3-Oxotetradecanoyl-CoA + H+ + NADH <=> (S)-3-Hydroxytetradecanoyl-CoA + NAD+ in the cytosol. 3-hydroxyacyl-CoA dehydrogenase (3-oxotetradecanoyl-CoA) (EC 1.1.1.35), encoded by WP_088916958.1 or WP_088918870.1 or WP_088920420.1.
- (S)-3-Hydroxytetradecanoyl-CoA + NAD+ => 3-Oxotetradecanoyl-CoA + H+ + NADH in the cytosol. 3-hydroxyacyl-CoA dehydrogenase (3-oxotetradecanoyl-CoA) (EC 1.1.1.35), encoded by WP_088918180.1 or WP_088918913.1 or WP_088920420.1 or WP_088921210.1.
- Acetyl-CoA + Tetradecanoyl-CoA (n-C14:0CoA) <=> 3-Oxohexadecanoyl-CoA + CoA in the cytosol. Acetyl-CoA C-acyltransferase (tetradecanoyl-CoA) (r) (EC 2.3.1.9), encoded by WP_088916323.1 or WP_088918648.1 or WP_088919039.1 or WP_088920419.1 or WP_088921209.1.
- 3-Oxohexadecanoyl-CoA + H+ + NADH <=> (S)-3-Hydroxyhexadecanoyl-CoA + NAD+ in the cytosol. 3-hydroxyacyl-CoA dehydrogenase (3-oxohexadecanoyl-CoA) (EC 1.1.1.35), encoded by WP_088916958.1 or WP_088918870.1 or WP_088920420.1.
- (S)-3-Hydroxyhexadecanoyl-CoA + NAD+ => 3-Oxohexadecanoyl-CoA + H+ + NADH in the cytosol. 3-hydroxyacyl-CoA dehydrogenase (3-oxohexadecanoyl-CoA) (EC 1.1.1.35), encoded by WP_088918180.1 or WP_088918913.1 or WP_088920420.1 or WP_088921210.1.
- 3-Oxooctadecanoyl-CoA + CoA <=> Acetyl-CoA + Palmitoyl-CoA (n-C16:0CoA) in the cytosol. Acetyl-CoA acyltransferase (hexadecanoyl-CoA), (r), encoded by WP_088918648.1 or WP_088919039.1 or WP_088920419.1 or WP_088921209.1.
- Acetyl-CoA + ATP + Bicarbonate => ADP + H+ + Malonyl-CoA + Phosphate in the cytosol. Acetyl-CoA carboxylase (EC 6.4.1.2), encoded by WP_088916863.1 and WP_088916864.1 and WP_088919816.1 and WP_088922085.1.
- Acyl carrier protein + Malonyl-CoA <=> CoA + Malonyl-[acyl-carrier protein] in the cytosol. Malonyl-CoA-ACP transacylase (EC 2.3.1.86), encoded by WP_088922037.1 or (WP_088919844.1 and WP_088922037.1).
- Acetoacetyl-ACP + 14 H+ + 4 Malonyl-[acyl-carrier protein] + 10 NADPH => 4 Acyl carrier protein + 4 CO2 + Dodecanoyl-ACP (n-C12:0ACP) + 5 H2O + 10 NADP+ in the cytosol. Fatty acid biosynthesis (n-C12:0), encoded by WP_088919845.1 and WP_088920105.1 and WP_088920119.1 and WP_088922036.1.
- Acyl carrier protein + Acetyl-CoA <=> Acetyl-ACP + CoA in the cytosol. Acetyl-CoA ACP transacylase (EC 2.3.1.86), encoded by WP_088916858.1 or WP_088919473.1 or WP_088919872.1 or WP_088921573.1 or WP_088921576.1 or (WP_088919473.1 and WP_088919844.1).
- Acetyl-ACP + H+ + Malonyl-[acyl-carrier protein] => Acyl carrier protein + Acetoacetyl-ACP + CO2 in the cytosol. Beta-ketoacyl-ACP synthase (EC 2.3.1.86), encoded by WP_088916858.1 or WP_088918053.1 or WP_088921573.1 or WP_088921576.1 or WP_088922036.1 or (WP_088919872.1 and WP_088921573.1).
- Acetoacetyl-ACP + 17 H+ + 5 Malonyl-[acyl-carrier protein] + 12 NADPH => 5 Acyl carrier protein + 5 CO2 + 6 H2O + Myristoyl-ACP (n-C14:0ACP) + 12 NADP+ in the cytosol. Fatty acid biosynthesis (n-C14:0), encoded by WP_088919845.1 and WP_088920105.1 and WP_088920119.1 and WP_088922036.1.
- Glycerol 3-phosphate + 0.14 Cis-hexadec-9-enoyl-[acyl-carrier protein] (n-C16:1) + 0.04 Myristoyl-ACP (n-C14:0ACP) + Cis-octadec-11-enoyl-[acyl-carrier protein] (n-C18:1) + 0.72 Palmitoyl-ACP (n-C16:0ACP) + 0.1 Cis-tetradec-7-enoyl-[acyl-carrier protein] (n-C14:1) => 2 Acyl carrier protein + 0.02 Phosphatidate (E.coli) in the cytosol. Phosphatidic acid synthase (Ecoli), no gene assigned.
- CTP + H+ + 0.02 Phosphatidate (E.coli) <=> Diphosphate + 0.02 CDPdiacylglycerol (E coli) in the cytosol. CDP-Diacylglycerol synthetase (Ecoli), no gene assigned.
- Glycerol 3-phosphate + 0.02 CDPdiacylglycerol (E coli) <=> CMP + H+ + 0.02 Phosphatidylglycerophosphate (Ecoli) in the cytosol. Phosphatidylglycerol synthase (Ecoli), encoded by WP_088919471.1.
- H2O + 0.02 Phosphatidylglycerophosphate (Ecoli) => Phosphate + 0.02 Phosphatidylglycerol (Ecoli) in the cytosol. Phosphatidylglycerol phosphate phosphatase (Ecoli) (EC 3.1.3.27), encoded by WP_088916073.1 or WP_088922001.1.
- Acetoacetyl-ACP + 20 H+ + 6 Malonyl-[acyl-carrier protein] + 14 NADPH => 6 Acyl carrier protein + 6 CO2 + 7 H2O + 14 NADP+ + Palmitoyl-ACP (n-C16:0ACP) in the cytosol. Fatty acid biosynthesis (n-C16:0), encoded by WP_088919845.1 and WP_088920105.1 and WP_088920119.1 and WP_088922036.1.
- Dodecanoyl-ACP (n-C12:0ACP) + 2 H+ + Malonyl-[acyl-carrier protein] + NADPH => (R)-3-Hydroxytetradecanoyl-[acyl-carrier protein] + Acyl carrier protein + CO2 + NADP+ in the cytosol. 3-hydroxy-myristoyl-ACP synthesis, encoded by (WP_088919845.1 and WP_088922036.1) or (WP_088917409.1 and WP_088919872.1 and WP_088921573.1) or (WP_088917752.1 and WP_088919872.1 and WP_088921573.1).
- Acetyl-CoA + H+ + Malonyl-[acyl-carrier protein] => Acetoacetyl-ACP + CO2 + CoA in the cytosol. Beta-ketoacyl-ACP synthase (2) (EC 2.3.1.180), encoded by WP_088919473.1 or WP_088921573.1 or WP_088921576.1 or (WP_088919872.1 and WP_088921573.1).
- H+ + Malonyl-[acyl-carrier protein] => Acetyl-ACP + CO2 in the cytosol. Malonyl-ACP decarboxylase (EC 4.1.1.87), encoded by WP_088916858.1 or WP_088921573.1 or WP_088921576.1.
- 3-Oxododecanoyl-CoA + CoA => Acetyl-CoA + Decanoyl-CoA (n-C10:0CoA) in the cytosol. Acetyl-CoA C-acyltransferase (decanoyl-CoA) (r) (EC 2.3.1.9), encoded by WP_088916323.1 or WP_088918648.1 or WP_088919039.1 or WP_088920419.1 or WP_088921209.1.
- 3-Oxododecanoyl-CoA + H+ + NADH <=> (S)-3-Hydroxydodecanoyl-CoA + NAD+ in the cytosol. 3-hydroxyacyl-CoA dehydrogenase (3-oxododecanoyl-CoA) (EC 1.1.1.35), encoded by WP_088916958.1 or WP_088918870.1 or WP_088920420.1.
- (S)-3-Hydroxydodecanoyl-CoA + NAD+ => 3-Oxododecanoyl-CoA + H+ + NADH in the cytosol. 3-hydroxyacyl-CoA dehydrogenase (3-oxododecanoyl-CoA) (EC 1.1.1.35), encoded by WP_088918180.1 or WP_088918913.1 or WP_088920420.1 or WP_088921210.1.
- 3-Oxooctadecanoyl-CoA + H+ + NADH <=> (S)-3-Hydroxyoctadecanoyl-CoA + NAD+ in the cytosol. 3-hydroxyacyl-CoA dehydrogenase (3-oxooctadecanoyl-CoA), peroxisomal (EC 1.1.1.35), encoded by WP_088918870.1 or WP_088920420.1.
- (S)-3-Hydroxyoctadecanoyl-CoA + NAD+ => 3-Oxooctadecanoyl-CoA + H+ + NADH in the cytosol. 3-hydroxyacyl-CoA dehydrogenase (3-oxooctadecanoyl-CoA) (EC 1.1.1.35), encoded by WP_088918913.1 or WP_088920420.1.

Genes: WP_088916323.1, WP_088917751.1, WP_088918376.1, WP_088918648.1, WP_088919039.1, WP_088920419.1, WP_088921209.1, WP_088922220.1, WP_088916863.1, WP_088916864.1, WP_088919816.1, WP_088922085.1, WP_088918158.1, WP_088918377.1, WP_088918378.1, WP_088918633.1, WP_088919743.1, WP_088920413.1, WP_088921212.1, WP_088916858.1, WP_088919473.1, WP_088919872.1, WP_088921573.1, WP_088921576.1, WP_088919844.1, WP_088919845.1, WP_088920105.1, WP_088920119.1, WP_088922036.1, WP_088916462.1, WP_088918646.1, WP_088918647.1, WP_088918913.1, WP_088921082.1, WP_088920411.1, WP_088920420.1, WP_088921210.1, WP_088922218.1, WP_088918870.1, WP_088918180.1, WP_088916958.1, WP_088918053.1, WP_088917409.1, WP_088917752.1, WP_088922089.1, WP_088922037.1, WP_088916073.1, WP_088922001.1, WP_088919471.1